UMP biosynthesis via de novo pathway in Enhygromyxa salina

Class: Pyrimidine metabolism. Proteins placed by automatic annotation (unreviewed entries).

Sub-pathway: (S)-dihydroorotate from bicarbonate
Step 1 of 3: carbamoyl-phosphate synthase (glutamine-hydrolyzing) (EC 6.3.5.5); glutaminase (EC 3.5.1.2). Genes: carA (ENSA5_48980, A0A2S9XIC4)
  hydrogencarbonate + L-glutamine + 2 ATP + H2O = carbamoyl phosphate + L-glutamate + 2 ADP + phosphate + 2 H(+) [RHEA:18633]
  L-glutamine + H2O = L-glutamate + NH4(+) [RHEA:15889]
Step 1 of 3: carbamoyl-phosphate synthase (glutamine-hydrolyzing) (EC 6.3.5.5); carbamoyl-phosphate synthase (ammonia) (EC 6.3.4.16). Genes: carB_3 (ENSA5_31220, A0A2S9XYG3)
  hydrogencarbonate + L-glutamine + 2 ATP + H2O = carbamoyl phosphate + L-glutamate + 2 ADP + phosphate + 2 H(+) [RHEA:18633]
  hydrogencarbonate + NH4(+) + 2 ATP = carbamoyl phosphate + 2 ADP + phosphate + 2 H(+) [RHEA:18029]
Step 3 of 3: dihydroorotase (EC 3.5.2.3). Genes: pyrC (ENSA5_05070, A0A2S9YI73)
  (S)-dihydroorotate + H2O = N-carbamoyl-L-aspartate + H(+) [RHEA:24296]

Sub-pathway: UMP from orotate
Step 1 of 2: orotate phosphoribosyltransferase (EC 2.4.2.10). Genes: pyrE (ENSA5_25850, A0A2S9YAU6)
  orotidine 5'-phosphate + diphosphate = orotate + 5-phospho-alpha-D-ribose 1-diphosphate [RHEA:10380]
Step 2 of 2: orotidine-5'-phosphate decarboxylase (EC 4.1.1.23). Genes: pyrF (ENSA5_49530, A0A2S9XHP4)
  orotidine 5'-phosphate + H(+) = UMP + CO2 [RHEA:11596]

Not placed at a step:
Member. Genes: pyrD (ENSA5_11590, A0A2S9YG89)
  (S)-dihydroorotate + A = orotate + AH2 [RHEA:18073]
Other members. Genes: pyrB_1 (ENSA5_18760, A0A2S9YCU1)
